A KEGG organism pathway
Organism: Tropicibacter oceani (Prokaryotes > Bacteria > Alphaproteobacteria > Tropicibacter)
Projected from a reference pathway through KEGG orthologs, so not all of it need apply to this organism.

Reactions:
- 1-Acyl-sn-glycerol 3-phosphate => Phosphatidate. Phosphatidate + CoA <=> 1-Acyl-sn-glycerol 3-phosphate + Acyl-CoA (R02241, EC 2.3.1.51). Catalysed by 1-acyl-sn-glycerol-3-phosphate acyltransferase: QF118_18765.
- Glycerol => sn-Glycerol 3-phosphate. ATP + Glycerol <=> ADP + sn-Glycerol 3-phosphate (R00847, EC 2.7.1.30). Catalysed by glycerol kinase: glpK (QF118_02145).
- Acyl phosphate + sn-Glycerol 3-phosphate => 1-Acyl-sn-glycerol 3-phosphate. Acyl phosphate + sn-Glycerol 3-phosphate <=> 1-Acyl-sn-glycerol 3-phosphate + Orthophosphate (R12241, EC 2.3.1.275). Catalysed by acyl phosphate:glycerol-3-phosphate acyltransferase: plsY (QF118_04445).
- Digalactosyl-diacylglycerol => 1,2-Diacyl-3-beta-D-galactosyl-sn-glycerol. Digalactosyl-diacylglycerol + H2O <=> 1,2-Diacyl-3-beta-D-galactosyl-sn-glycerol + D-Galactose (R04470, EC 3.2.1.22). Catalysed by alpha-galactosidase: QF118_08795.
- D-Glyceraldehyde <=> D-Glycerate. D-Glyceraldehyde + NAD+ + H2O <=> D-Glycerate + NADH + H+ (R01752, EC 1.2.1.3). Catalysed by aldehyde dehydrogenase (NAD+): QF118_00245, QF118_02130, QF118_04765.
- D-Glycerate => 2-Phospho-D-glycerate. D-Glycerate + ATP <=> 2-Phospho-D-glycerate + ADP (R08572, EC 2.7.1.165). Catalysed by glycerate 2-kinase: QF118_13470.
- Acyl-[acyl-carrier protein] => Acyl phosphate. Acyl-[acyl-carrier protein] + Orthophosphate <=> Acyl phosphate + Acyl-carrier protein (R12240, EC 2.3.1.274). Catalysed by phosphate acyltransferase: plsX (QF118_12505).

Name of this pathway: Glycerolipid metabolism - Tropicibacter oceani
KEGG pathway try00561
Class: Metabolism > Lipid metabolism
